Gut microbiome atlas model msp_0933: genome-scale metabolic model of unclassified Blautia (metagenomic species pangenome msp_0933)
An automatically built model of a metagenomic species pangenome from the Human Gut Microbiome Atlas. It has no gene rules.

The model has 1513 reactions, 1481 metabolites and 0 genes. Metabolites by compartment: cytosol 1330, boundary 150, extracellularC 1.
The model file names no subsystems; reactions are grouped by the subsystem or pathway that their identifiers have in BiGG, VMH, KEGG or MetaCyc, so a group may be only a fragment of its pathway.

Subsystems (reactions, genes):
- Reactions with no subsystem: 422, 0
- Transport: 161, 0
- Exchange and demand reactions: 141, 0
- Purine metabolism: 70, 0
- Pyrimidine metabolism: 46, 0
- Porphyrin and chlorophyll metabolism: 44, 0
- Fatty acid biosynthesis: 37, 0
- Arginine and proline metabolism: 25, 0
- Cysteine and methionine metabolism: 23, 0
- Glycolysis / Gluconeogenesis: 20, 0
- Galactose metabolism: 19, 0
- Aminoacyl-tRNA biosynthesis: 18, 0
- Starch and sucrose metabolism: 17, 0
- Amino sugar and nucleotide sugar metabolism: 16, 0
- Pentose and glucuronate interconversions: 16, 0
- Lysine biosynthesis: 16, 0
- One carbon pool by folate: 16, 0
- Terpenoid backbone biosynthesis: 16, 0
- Nicotinate and nicotinamide metabolism: 15, 0
- Alanine, aspartate and glutamate metabolism: 15, 0
- Phenylalanine, tyrosine and tryptophan biosynthesis: 15, 0
- Valine, leucine and isoleucine biosynthesis: 14, 0
- Glycine, serine and threonine metabolism: 13, 0
- Glycerolipid metabolism: 13, 0
- Pentose phosphate pathway: 13, 0
- Drug metabolism - other enzymes: 11, 0
- Pantothenate and CoA biosynthesis: 10, 0
- Histidine metabolism: 10, 0
- Pyruvate metabolism: 9, 0
- Thiamine metabolism: 9, 0
- Chloroalkane and chloroalkene degradation: 9, 0
- Citrate cycle (TCA cycle): 8, 0
- Folate biosynthesis: 8, 0
- Glycerophospholipid metabolism: 8, 0
- Fructose and mannose metabolism: 8, 0
- Peptidoglycan biosynthesis: 8, 0
- Phenylalanine metabolism: 7, 0
- Glutathione metabolism: 7, 0
- Streptomycin biosynthesis: 7, 0
- Ubiquinone and other terpenoid-quinone biosynthesis: 7, 0
- Methane metabolism: 7, 0
- Butanoate metabolism: 7, 0
- Vitamin B6 metabolism: 6, 0
- Tyrosine metabolism: 6, 0
- Propanoate metabolism: 6, 0
- Biosynthesis of unsaturated fatty acids: 6, 0
- Glyoxylate and dicarboxylate metabolism: 5, 0
- Sulfur metabolism: 5, 0
- Tryptophan metabolism: 5, 0
- Valine, leucine and isoleucine degradation: 5, 0
- Nitrogen metabolism: 5, 0
- Sphingolipid metabolism: 5, 0
- Riboflavin metabolism: 4, 0
- Primary bile acid biosynthesis: 4, 0
- Selenocompound metabolism: 4, 0
- Chlorocyclohexane and chlorobenzene degradation: 4, 0
- Taurine and hypotaurine metabolism: 3, 0
- D-Glutamine and D-glutamate metabolism: 3, 0
- D-Alanine metabolism: 3, 0
- Biotin metabolism: 3, 0
- Phosphonate and phosphinate metabolism: 3, 0
- Benzoate degradation: 3, 0
- Ascorbate and aldarate metabolism: 3, 0
- Synthesis and degradation of ketone bodies: 2, 0
- Lysine degradation: 2, 0
- Carbon fixation in photosynthetic organisms: 2, 0
- Inositol phosphate metabolism: 2, 0
- Cyanoamino acid metabolism: 2, 0
- Phenylpropanoid biosynthesis: 2, 0
- Butirosin and neomycin biosynthesis: 2, 0
- Naphthalene degradation: 2, 0
- adenosylcobalamin biosynthesis II (aerobic): 2, 0
- Fatty Acid Degradation: 2, 0
- Glycosphingolipid biosynthesis - ganglio series: 2, 0
- (aminomethyl)phosphonate degradation: 1, 0
- superoxide radicals degradation: 1, 0
- superpathway of chorismate metabolism: 1, 0
- S-methyl-5-thio-alpha-D-ribose 1-phosphate degradation II: 1, 0
- sorbitol biosynthesis II: 1, 0
- beta-Alanine metabolism: 1, 0
- Fatty acid elongation: 1, 0
- succinoglycan biosynthesis: 1, 0
- D-arabinose degradation II: 1, 0
- sedoheptulose bisphosphate bypass: 1, 0
- L-lysine biosynthesis I: 1, 0
- glycocholate metabolism (bacteria): 1, 0
- superpathway of seleno-compound metabolism: 1, 0
- Steroid hormone biosynthesis: 1, 0
- D-Arginine and D-ornithine metabolism: 1, 0
- enterobacterial common antigen biosynthesis: 1, 0
- lactose degradation II: 1, 0
- Styrene degradation: 1, 0
- Xylene degradation: 1, 0
- Limonene and pinene degradation: 1, 0
- Biosynthesis of ansamycins: 1, 0
- Metabolism of xenobiotics by cytochrome P450: 1, 0
- long-chain fatty acid activation: 1, 0
- N-Glycan biosynthesis: 1, 0
- S-adenosyl-L-methionine cycle I: 1, 0
- Ether lipid metabolism: 1, 0
- Penicillin and cephalosporin biosynthesis: 1, 0
- UREA CYCLE: 1, 0
- vancomycin resistance I: 1, 0
- superpathway of fatty acid biosynthesis II (plant): 1, 0
- superpathway of branched chain amino acid biosynthesis: 1, 0
- superpathway of phospholipid biosynthesis I (bacteria): 1, 0
- Flavone and flavonol biosynthesis: 1, 0
- 1,5-anhydrofructose degradation: 1, 0
- sulfide oxidation III (persulfide dioxygenase): 1, 0
- ketogluconate metabolism: 1, 0
- Polyketide sugar unit biosynthesis: 1, 0
- ATP biosynthesis: 1, 0
- L-leucine degradation I: 1, 0

Biomass reaction Biomass_Bacteria: 54.613 H2O + 59.98 ATP + 0.001787 NAD + 4.5e-05 NADH + 0.000335 NADPH + 0.000112 NADP + 0.000168 CoA + 0.01128 NH3 + 0.000223 FAD + 0.000223 Pyridoxal phosphate + 0.000223 S-Adenosyl-L-methionine + 0.000279 Acetyl-CoA + 0.2557 L-Glutamate + 0.000223 Heme + 0.003008 Mn2+ + 0.5953 Glycine + 0.003008 Zn2+ + 0.4991 L-Alanine + 0.2091 GTP + 0.3334 L-Lysine + 0.2342 L-Aspartate + 0.000223 GSH + 0.00376 Sulfate + 0.2874 L-Arginine + 0.1298 CTP + 0.2557 L-Glutamine + 0.2097 L-Serine + 0.000223 TPP + 0.003008 Cu2+ + 0.1493 L-Methionine + 0.1401 UTP + 0.004512 Ca2+ + 0.05523 L-Tryptophan + 0.18 L-Phenylalanine + 0.134 L-Tyrosine + 3.1e-05 Malonyl-CoA + 9.8e-05 Succinyl-CoA + 0.08899 L-Cysteine + 0.000223 Tetrahydrofolate + 0.004512 Cl- + 0.4378 L-Leucine + 0.02481 dATP + 0.03327 Putrescine + 0.0921 L-Histidine + 0.000223 5-10-Methylenetetrahydrofolate + 0.2148 L-Proline + 0.2342 L-Asparagine + 0.003008 Co2+ + 0.4119 L-Valine + 0.2465 L-Threonine + 0.000223 10-Formyltetrahydrofolate + 0.000223 Chorismate + 0.000223 Riboflavin + 0.02561 dGTP + 0.007519 Mg + 0.006744 Spermidine + 0.2823 L-Isoleucine + 0.000223 5-Methyltetrahydrofolate + 0.02561 dCTP + 0.02481 TTP + 0.000223 Siroheme + 5.5e-05 Bactoprenyl diphosphate + 0.006767 Fe2+ + 0.006767 fe3 + 0.001345 two linked disacharide tripeptide murein units (uncrosslinked, middle of chain) + 0.000605 two disacharide linked murein units, tripeptide crosslinked tetrapeptide (A2pm->D-ala) (middle of chain) + 0.005381 two linked disacharide tetrapeptide murein units (uncrosslinked, middle of chain) + 0.005448 two disacharide linked murein units, tetrapeptide corsslinked tetrapeptide (A2pm->D-ala) (middle of chain) + 0.000673 three disacharide linked murein units (tetrapeptide crosslinked tetrapeptide (A2pm->D-ala) & tetrapeptide corsslinked tetrapeptide (A2pm->D-ala)) (middle of chain) => 59.81 ADP + 58.8062 Phosphate + 0.7498 PPi + 59.81 H+ + Biomass